Glycine cleavage in Oceanotoga DSM 15011

Genome GCF_025837015.1 (Thermotogota); 5 of 5 orthologous groups present.

- GcvP1, Glycine cleavage system protein P (pyridoxal-binding), N-terminal domain (COG0403; EC 1.4.4.2): OF820_RS02030 (WP_264150817.1, 445 aa)
  N(6)-[(R)-lipoyl]-L-lysyl-[glycine-cleavage complex H protein] + glycine + H(+) = N(6)-[(R)-S(8)-aminomethyldihydrolipoyl]-L-lysyl-[glycine-cleavage complex H protein] + CO2
- GcvP2, Glycine cleavage system protein P (pyridoxal-binding), C-terminal domain (COG1003; EC 1.4.4.2): OF820_RS02035 (WP_109606563.1, 475 aa)
  N(6)-[(R)-lipoyl]-L-lysyl-[glycine-cleavage complex H protein] + glycine + H(+) = N(6)-[(R)-S(8)-aminomethyldihydrolipoyl]-L-lysyl-[glycine-cleavage complex H protein] + CO2
- GcvT, Glycine cleavage system protein T (aminomethyltransferase) (COG0404; EC 2.1.2.10): OF820_RS02025 (WP_264150183.1, 370 aa)
  N(6)-[(R)-S(8)-aminomethyldihydrolipoyl]-L-lysyl-[protein] + (6S)-5,6,7,8-tetrahydrofolate = N(6)-[(R)-dihydrolipoyl]-L-lysyl-[protein] + (6R)-5,10-methylene-5,6,7,8-tetrahydrofolate + NH4(+)
- GcvH, Glycine cleavage system protein H (lipoate-binding) (COG0509): OF820_RS05490 (WP_109604408.1, 113 aa)
- Lpd, Dihydrolipoyl dehydrogenase (COG1249; EC 1.8.1.4): OF820_RS05495 (WP_264150587.1, 455 aa), OF820_RS05730 (WP_264150620.1, 645 aa), OF820_RS07615 (WP_264149231.1, 404 aa), OF820_RS09875 (WP_264149561.1, 458 aa)
  N(6)-[(R)-dihydrolipoyl]-L-lysyl-[protein] + NAD(+) = N(6)-[(R)-lipoyl]-L-lysyl-[protein] + NADH + H(+)
